Organism: Zhihengliuella halotolerans. Proteins placed by automatic annotation (unreviewed entries).

Sub-pathway: L-threonine from L-aspartate
Step 1 of 5: aspartate kinase (EC 2.7.2.4). Genes: EV380_3239 (A0A4Q8AH05)
  L-aspartate + ATP = 4-phospho-L-aspartate + ADP [RHEA:23776]
Step 2 of 5: aspartate-semialdehyde dehydrogenase (EC 1.2.1.11). Genes: EV380_0266 (A0A4Q8AB30)
  L-aspartate 4-semialdehyde + phosphate + NADP(+) = 4-phospho-L-aspartate + NADPH + H(+) [RHEA:24284]
Step 3 of 5: homoserine dehydrogenase (EC 1.1.1.3). Genes: EV380_1256 (A0A4Q8ABX0)
  L-homoserine + NAD(+) = L-aspartate 4-semialdehyde + NADH + H(+) [RHEA:15757]
  L-homoserine + NADP(+) = L-aspartate 4-semialdehyde + NADPH + H(+) [RHEA:15761]
Step 4 of 5: homoserine kinase (EC 2.7.1.39). Genes: thrB (EV380_1254, A0A4Q8AC12)
  L-homoserine + ATP = O-phospho-L-homoserine + ADP + H(+) [RHEA:13985]
Step 5 of 5: threonine synthase (EC 4.2.3.1). Genes: EV380_1255 (A0A4Q8ADR0)
  O-phospho-L-homoserine + H2O = L-threonine + phosphate [RHEA:10840]

Pathway: L-threonine biosynthesis (amino-acid biosynthesis) in Zhihengliuella halotolerans.
